MapMan bin: Photosynthesis > photophosphorylation > chlororespiration > NADH dehydrogenase-like (NDH) complex > assembly and maintenance > assembly factor (PQL3)
Species: Fragaria vesca
Database: MapMan bin assignment (PLAZA 5.0)
Identifier: 1.1.8.1.6.11
Parent bin: Photosynthesis > photophosphorylation > chlororespiration > NADH dehydrogenase-like (NDH) complex > assembly and maintenance

Genes assigned to this bin (1):
- FvH4_1g27614
